TCA cycle I (prokaryotic) in Fistulifera solaris
Subsystem of phaeogem Fistulifera solaris, a genome-scale metabolic model of Fistulifera solaris. It holds 7 reactions and 45 genes.

reaction | equation | compartment | EC | gene rule | PMID
FUMHYDR-RXN: fumarate hydratase, class I | (S)-malate <=> fumarate + H2O | cytosol | - | (FisN_14Hh278 and FisN_14Lh278) or (FisN_9Hu360 and FisN_9Lh362 and FisN_UnNu106 and FisN_5Hu270) or (FisN_9Hh362) or (FisN_9Hu360 and FisN_9Lh362) or (FisN_4Lh585 and FisN_4Hh585) | -
RXN-14971: succinate dehydrogenase (ubiquinone) cytochrome b560 subunit | an electron-transfer quinone + succinate <=> an electron-transfer quinol + fumarate | cytosol | - | (FisN_10Lh148 and FisN_10Hh148) or (FisN_18Lh084 and FisN_18Hh084) or (FisN_11Lh010 and FisN_11Hh010) or (FisN_15Hh182 and FisN_15Lh182) or (FisN_17Hh111 and FisN_17Lh111) or (FisN_24Hh229 and FisN_24Lh229) | -
ISOCITDEH-RXN: isocitrate dehydrogenase | D-threo-isocitrate + NADP+ <=> 2-oxoglutarate + CO2 + NADPH | cytosol | - | (FisN_8Lh055 and FisN_8Hh055) or (FisN_7Hh268 and FisN_7Lh268) or (FisN_9Hh340 and FisN_9Lh340) | -
2OXOGLUTARATEDEH-RXN: 2-oxoglutarate dehydrogenase complex | 2-oxoglutarate + coenzyme A + NAD+ => NADH + succinyl-CoA + CO2 | cytosol | - | (FisN_4Lh100 and FisN_4Hh100) or (FisN_8Hh113 and FisN_8Lh113) or (FisN_21Hh175) or (FisN_21Lh175) or (FisN_3Hh095) or (FisN_3Lh095) | -
SUCCCOASYN-RXN: succinyl-CoA synthetase beta subunit | succinate + coenzyme A + ATP <=> succinyl-CoA + ADP + phosphate | cytosol | - | (FisN_9Hh080 and FisN_9Lh080) or (FisN_14Hh206 and FisN_14Lh206) | -
MALATE-DEH-RXN: malate dehydrogenase | (S)-malate + NAD+ <=> oxaloacetate + NADH + H+ | cytosol | - | (FisN_17Hh116 and FisN_17Lh116) or (FisN_17Hh106 and FisN_17Lh106) | -
CITSYN-RXN: citrate synthase | acetyl-CoA + H2O + oxaloacetate => citrate + coenzyme A + H+ | cytosol | - | FisN_16Hh174 and FisN_16Lh174 | -

Genes: FisN_4Lh100, FisN_4Hh100, FisN_8Hh113, FisN_8Lh113, FisN_21Hh175, FisN_21Lh175, FisN_3Hh095, FisN_3Lh095, FisN_16Hh174, FisN_16Lh174, FisN_14Hh278, FisN_14Lh278, FisN_9Hu360, FisN_9Lh362, FisN_UnNu106, FisN_5Hu270, FisN_9Hh362, FisN_4Lh585, FisN_4Hh585, FisN_8Lh055, FisN_8Hh055, FisN_7Hh268, FisN_7Lh268, FisN_9Hh340, FisN_9Lh340, FisN_17Hh116, FisN_17Lh116, FisN_17Hh106, FisN_17Lh106, FisN_10Lh148, FisN_10Hh148, FisN_18Lh084, FisN_18Hh084, FisN_11Lh010, FisN_11Hh010, FisN_15Hh182, FisN_15Lh182, FisN_17Hh111, FisN_17Lh111, FisN_24Hh229, FisN_24Lh229, FisN_9Hh080, FisN_9Lh080, FisN_14Hh206, FisN_14Lh206